Urea cycle in Metarhizium brunneum

Class: Nitrogen metabolism. Proteins placed by automatic annotation (unreviewed entries).

Sub-pathway: L-ornithine and urea from L-arginine
Step 1 of 1: arginase (EC 3.5.3.1). Genes: aga-1 (G6M90_00g044680, A0A7D5UWB3)
  L-arginine + H2O = urea + L-ornithine [RHEA:20569]
